# Biotin metabolism - Paracoccus qomolangmaensis
KEGG pathway pqo00780
Organism: Paracoccus qomolangmaensis (Prokaryotes > Bacteria > Alphaproteobacteria > Paracoccus)
The steps and any description are KEGG's general ones. This genome's genes are matched to them by orthology.
Only part of this genome's gene assignments is listed here.
Class: Metabolism > Metabolism of cofactors and vitamins

[Reactions]
* Malonyl-[acp] methyl ester => 3-Ketoglutaryl-[acp] methyl ester. Malonyl-[acp] methyl ester + Malonyl-[acyl-carrier protein] <=> 3-Ketoglutaryl-[acp] methyl ester + CO2 + Acyl-carrier protein (R10115, EC 2.3.1.179, 2.3.1.41). Catalysed by 3-oxoacyl-[acyl-carrier-protein] synthase I: fabB (PXD02_12100); 3-oxoacyl-[acyl-carrier-protein] synthase II: fabF (PXD02_11845).
* Glutaryl-[acp] methyl ester => 3-Ketopimeloyl-[acp] methyl ester. Glutaryl-[acp] methyl ester + Malonyl-[acyl-carrier protein] <=> 3-Ketopimeloyl-[acp] methyl ester + CO2 + Acyl-carrier protein (R10119, EC 2.3.1.179, 2.3.1.41). Catalysed by 3-oxoacyl-[acyl-carrier-protein] synthase I: fabB; 3-oxoacyl-[acyl-carrier-protein] synthase II: fabF.
